Pathway: Penicillin and cephalosporin biosynthesis - Bacillus tequilensis
KEGG pathway bteq00311
Organism: Bacillus tequilensis (Prokaryotes > Bacteria > Bacilli > Bacillus)
Derived from the reference map by orthology, which does not show that the pathway is active here.
Class: Metabolism > Biosynthesis of other secondary metabolites

Penicillins (Penams) and cephalosporins (cephems) are beta-lactam antibiotics containing 6-aminopenicillanate (6-APA) and 7-aminocephalosporanate (7-ACA) nuclei, respectively. 6-APA and 7-ACA are key intermediates for a variety of semisynthetic penicillin and cephalosporin derivatives. Penicillins are produced only by fungi, while cephalosporins (including cephamycins) are produced by fungi and bacteria. Both antibiotics are synthesized from L-2-aminoadipate, L-cysteine and L-valine through a common pathway. It starts with the condensation of these three amino acids by the non-ribosomal peptide synthetase to form the tripeptide delta-(L-2-aminoadipyl)-L-cysteinyl-D-valine (ACV). The linear ACV tripeptide is then converted to bicyclic isopenicillin N by isopenicillin N synthase, in which the beta-lactam ring is formed. Isopenicillin N is the branch point of penicillin and cephalosporin pathways.

## Reactions
  Cephalosporin C => Deacetylcephalosporin C. Cephalosporin C + H2O <=> Deacetylcephalosporin C + Acetate (R03062, EC 3.1.1.41). Catalysed by cephalosporin-C deacetylase: G4P54_01800.
  Penicillin => Penicilloic acid. Penicillin + H2O <=> Penicilloic acid (R06363, EC 3.5.2.6). Catalysed by beta-lactamase class A: bla (G4P54_10780).

## Compounds on the reference map, across all species
L-Cysteine; L-Valine; Penicillin; Cephalosporin C; L-2-Aminoadipate; 6-Aminopenicillanate; Deacetylcephalosporin C; (7R)-7-(5-Carboxy-5-oxopentanoyl)aminocephalosporinate; delta-(L-2-Aminoadipyl)-L-cysteinyl-D-valine; Isopenicillin N; Penicillin N; Deacetoxycephalosporin C; Cephamycin C; Penicilloic acid; O-Carbamoyl-deacetylcephalosporin C; 7a-Hydroxy-O-carbamoyl-deacetylcephalosporin C; 7-Aminocephalosporanic acid; (7R)-7-(4-Carboxybutanamido)cephalosporanate

## Related pathways
  Lysine degradation
